Type III secretion system in Bergeyella cardium HPQL

Genome GCF_009914665.1 (Bacteroidota); 1 of 37 orthologous groups present.

- YopM, Type III secretion system effector YopM, contains leucine-rich repeats (COG4886): DBX24_RS07675 (WP_160224484.1, 228 aa)
Not found in this genome: FlgN (COG3418), MltE (COG0741), LcrH (COG6021), LcrQ (COG6030), SctA (COG6009), SctB (COG6010), SctD (COG6011), SctE (COG5613), SctF (COG6012), SctG (COG3126), SctI (COG6013), SctJ (COG4669), SctK (COG6014), SctL (COG1317), SctN (COG1157), SctO (COG6015), SctP (COG6016), SctQ (COG1886), SctR (COG4790), SctS (COG4794), SctT (COG4791), SctU (COG4792), SctV (COG4789), SctW (COG6017), SycN (COG6023), TyeA (COG6024), YlqH (COG2257), YopE (COG6025), YopH (COG5599), YopP (COG6026), YopR (COG6028), YopT (COG6029), YscB (COG6020), YscE (COG6019), YscG (COG6018), YscX (COG6022)
